Pathway: Parathyroid hormone synthesis, secretion and action - Phocoena sinus (vaquita)
KEGG pathway psiu04928
Organism: Phocoena sinus (vaquita) (Eukaryotes > Animals > Mammals > Artiodactyla)
Projected from a reference pathway through KEGG orthologs, so not all of it need apply to this organism.
Class: Organismal Systems > Endocrine system

## Interactions and regulation (reference wiring, genes placed by orthology)
  Key: -> activation, -| inhibition, => induced expression, =| repressed expression, --- binding, -+- dissociation, ..> indirect effect, -/- lost interaction, ... state change.
  Calcium cation -> CASR
  CASR -> GNAI3/GNAI1/GNAI2; GNAQ/GNA11
  GNAI3/GNAI1/GNAI2 -| ADCY1 group (ADCY1, ADCY2, ADCY3, ADCY4, ADCY5, ADCY6, ADCY7, ADCY8, ADCY9)
  ADCY1 group -> 3',5'-Cyclic AMP
  GNAQ/GNA11 -> PLCB1 group (PLCB1, PLCB4, PLCB2, PLCB3)
  PLCB1 group -> D-myo-Inositol 1,4,5-trisphosphate
  D-myo-Inositol 1,4,5-trisphosphate -> ITPR1/ITPR2/ITPR3
  GCM2/GCM1 => PTH
  MAFB => PTH
  GATA3 => PTH
  SP1 => PTH
  FGF23 -> FGFR1
  FGFR1 --- KL
  Calcitriol -> VDR
  VDR =| PTH
  MAPK1/MAPK3 -> EGR1
  EGR1 =| PTH
  the complex of FGFR1 + KL -> MAPK1/MAPK3 (indirect effect)
  MAPK1/MAPK3 -> 116759483 [SGK1]/116763384 [SGK1] (phosphorylation)
  MAPK1/MAPK3 -| 116760774 [CYP27B1] (indirect effect)
  MAPK1/MAPK3 -> 116740225 [CYP24A1] (indirect effect)
  116759483 [SGK1]/116763384 [SGK1] -> WNK4 group (WNK4, WNK3, WNK2, WNK1); NHERF1 (phosphorylation)
  WNK4 group -> TRPV5; STK39/OXSR1 (phosphorylation)
  STK39/OXSR1 -> SLC12A3 (phosphorylation)
  Calcium cation -> PRKCA/PRKCB/PRKCG
  PRKCA/PRKCB/PRKCG -> TRPV5; NHERF1 (phosphorylation)
  SLC34A1/SLC34A2/SLC34A3 --- NHERF1
  PTH -> PTH1R
  PTH1R -> ARRB2/ARRB1; GNAQ/GNA11; GNAS/116740990 [GNAS]; GNA12/GNA13; GNAI3/GNAI1/GNAI2
  PLCB1 group -> Diacylglycerol
  Diacylglycerol -> PRKCA/PRKCB/PRKCG
  GNA12/GNA13 -> ARHGEF1/ARHGEF11/AKAP13
  ARHGEF1/ARHGEF11/AKAP13 -> RHOA
  RHOA -> PLD2/PLD1
  GNAS/116740990 [GNAS] -> ADCY1 group
  3',5'-Cyclic AMP -> PRKACA/PRKACB
  PRKACA/PRKACB -> 116760774 [CYP27B1] (indirect effect)
  PRKACA/PRKACB -| 116740225 [CYP24A1]; MEF2A/MEF2C/MEF2D (indirect effect)
  PRKACA/PRKACB -> TRPV5; NHERF1; 116742339 [EGD2]; CREB1 group (CREB1, ATF2, CREB3L4, CREB3L3, CREB3, CREB3L1, CREB3L2, ATF4, CREB5, ATF6B); RUNX2 (phosphorylation)
  PRKACA/PRKACB => NR4A2 (indirect effect)
  NR4A2 => FGF23
  MEF2A/MEF2C/MEF2D => SOST
  RUNX2 => MMP13
  CREB1 group => TNFSF11; BCL2; CDKN1A; FOS
  ARRB2/ARRB1 -> ARAF/BRAF/RAF1
  ARAF/BRAF/RAF1 -> MAP2K1 (phosphorylation)
  MAP2K1 -> MAPK1/MAPK3 (phosphorylation)
  GNAI3/GNAI1/GNAI2 -> MMP14 group (MMP14, MMP15, MMP16, MMP17, MMP24, MMP25)
  MMP14 group -> HBEGF
  HBEGF -> EGFR
  EGFR -> MAPK1/MAPK3 (indirect effect)
  PTHLH -> PTH1R
  the complex of 116742339 [EGD2] + JUND => BGLAP; LRP5/LRP6
  FOS --- RUNX2

## Genes
  PLD2 (116746315): phospholipase D2 isoform X1 [K01115; EC 3.1.4.4]
  PLD1 (116753650): phospholipase D1 isoform X1 [K01115; EC 3.1.4.4]
  BCL2 (116738931): apoptosis regulator Bcl-2 isoform X1 [K02161]
  PRKCA (116745476): protein kinase C alpha type [K02677; EC 2.7.11.13]
  LRP5 (116758206): low-density lipoprotein receptor-related protein 5 isoform X1 [K03068]
  LRP6 (116760256): low-density lipoprotein receptor-related protein 6 [K03068]
  116742339: nascent polypeptide-associated complex subunit alpha [K03626]
  PRKACA (116751566): cAMP-dependent protein kinase catalytic subunit alpha [K04345; EC 2.7.11.11]
  PRKACB (116754197): cAMP-dependent protein kinase catalytic subunit beta isoform X1 [K04345; EC 2.7.11.11]
  GNA12 (116739840): guanine nucleotide-binding protein subunit alpha-12 [K04346]
  EGFR (116759758): epidermal growth factor receptor isoform X1 [K04361; EC 2.7.10.1]
  FGFR1 (116746732): LOW QUALITY PROTEIN: fibroblast growth factor receptor 1 [K04362; EC 2.7.10.1]
  BRAF (116759212): serine/threonine-protein kinase B-raf isoform X1 [K04365; EC 2.7.11.1]
  RAF1 (116761625): RAF proto-oncogene serine/threonine-protein kinase isoform X1 [K04366; EC 2.7.11.1]
  MAP2K1 (116747589): LOW QUALITY PROTEIN: dual specificity mitogen-activated protein kinase kinase 1 [K04368; EC 2.7.12.2]
  MAPK1 (116738910): mitogen-activated protein kinase 1 [K04371; EC 2.7.11.24]
  MAPK3 (116740620): mitogen-activated protein kinase 3 isoform X1 [K04371; EC 2.7.11.24]
  ATF4 (116761029): cyclic AMP-dependent transcription factor ATF-4 isoform X1 [K04374]
  FOS (116749519): proto-oncogene c-Fos [K04379]
  ARRB2 (116746086): beta-arrestin-2 isoform X1 [K04439]
  ARRB1 (116757726): beta-arrestin-1 isoform X1 [K04439]
  JUND (116751853): transcription factor jun-D [K04449]
  ATF2 (116756632): cyclic AMP-dependent transcription factor ATF-2 isoform X1 [K04450]
  MEF2C (116751618): myocyte-specific enhancer factor 2C isoform X1 [K04454]
  RHOA (116762804): transforming protein RhoA isoform X1 [K04513]
  PTH1R (116762301): parathyroid hormone/parathyroid hormone-related peptide receptor isoform X1 [K04585]
  CASR (116753244): calcium-sensing receptor [K04612]
  GNAI3 (116749946): guanine nucleotide-binding protein G(i) subunit alpha [K04630]
  GNAI1 (116759318): guanine nucleotide-binding protein G(i) subunit alpha-1 [K04630]
  GNAI2 (116761812): guanine nucleotide-binding protein G(i) subunit alpha-2 isoform X1 [K04630]
  GNAS (116740988): guanine nucleotide-binding protein G(s) subunit alpha isoforms XLas isoform X1 [K04632]
  116740990: neuroendocrine secretory protein 55-like [K04632]
  GNAQ (116755414): guanine nucleotide-binding protein G(q) subunit alpha [K04634]
  GNA11 (116751212): guanine nucleotide-binding protein subunit alpha-11 [K04635]
  GNA13 (116745371): guanine nucleotide-binding protein subunit alpha-13 [K04639]
  SP1 (116760263): transcription factor Sp1 [K04684]
  ITPR1 (116761601): inositol 1,4,5-trisphosphate receptor type 1 isoform X1 [K04958]
  ITPR2 (116760890): inositol 1,4,5-trisphosphate receptor type 2 isoform X1 [K04959]
  ITPR3 (116761675): inositol 1,4,5-trisphosphate receptor type 3 isoform X1 [K04960]
  TRPV5 (116759831): transient receptor potential cation channel subfamily V member 5 [K04974]
  PTH (116758077): parathyroid hormone isoform X1 [K05261]
  TNFSF11 (116743210): tumor necrosis factor ligand superfamily member 11 [K05473]
  PLCB1 (116740640): LOW QUALITY PROTEIN: 1-phosphatidylinositol 4,5-bisphosphate phosphodiesterase beta-1 [K05858; EC 3.1.4.11]
  PLCB4 (116740954): 1-phosphatidylinositol 4,5-bisphosphate phosphodiesterase beta-4 [K05858; EC 3.1.4.11]
  PLCB2 (116749106): 1-phosphatidylinositol 4,5-bisphosphate phosphodiesterase beta-2 isoform X1 [K05858; EC 3.1.4.11]
  PLCB3 (116758215): 1-phosphatidylinositol 4,5-bisphosphate phosphodiesterase beta-3 [K05858; EC 3.1.4.11]
  CREB1 (116756730): cyclic AMP-responsive element-binding protein 1 isoform X1 [K05870]
  CDKN1A (116762584): cyclin-dependent kinase inhibitor 1 isoform X1 [K06625]
  116740225: 1,25-dihydroxyvitamin D(3) 24-hydroxylase, mitochondrial [K07436; EC 1.14.15.16]
  116760774: 25-hydroxyvitamin D-1 alpha hydroxylase, mitochondrial [K07438; EC 1.14.15.18]
  MMP14 (116748985): matrix metalloproteinase-14 [K07763; EC 3.4.24.80]
  MMP13 (116757942): collagenase 3 [K07994; EC 3.4.24.-]
  MMP15 (116743991): matrix metalloproteinase-15 (membrane-inserted) [K07995; EC 3.4.24.-]
  MMP16 (116742127): matrix metalloproteinase-16 [K07996; EC 3.4.24.-]
  MMP17 (116739265): matrix metalloproteinase-17 (membrane-inserted) [K07997; EC 3.4.24.-]
  MMP24 (116740207): matrix metalloproteinase-24 (membrane-inserted) [K08002; EC 3.4.24.-]
  MMP25 (116739585): matrix metalloproteinase-25 (membrane-inserted) [K08003; EC 3.4.24.-]
  ADCY1 (116759445): adenylate cyclase type 1 [K08041; EC 4.6.1.1]
  ADCY2 (116752275): adenylate cyclase type 2 [K08042; EC 4.6.1.1]
  ADCY3 (116764233): adenylate cyclase type 3 isoform X1 [K08043; EC 4.6.1.1]
  ADCY4 (116749116): adenylate cyclase type 4 isoform X1 [K08044; EC 4.6.1.1]
  ADCY5 (116753224): adenylate cyclase type 5 [K08045; EC 4.6.1.1]
  ADCY6 (116760787): adenylate cyclase type 6 isoform X1 [K08046; EC 4.6.1.1]
  ADCY7 (116744731): adenylate cyclase type 7 [K08047; EC 4.6.1.1]
  ADCY8 (116742406): adenylate cyclase type 8 [K08048; EC 4.6.1.1]
  ADCY9 (116740403): adenylate cyclase type 9 [K08049; EC 4.6.1.1]
  HBEGF (116751582): proheparin-binding EGF-like growth factor [K08523]
  RXRA (116755213): retinoic acid receptor RXR-alpha isoform X1 [K08524]
  RXRB (116761744): retinoic acid receptor RXR-beta isoform X1 [K08525]
  RXRG (116757744): retinoic acid receptor RXR-gamma isoform X1 [K08526]
  VDR (116760240): vitamin D3 receptor isoform X1 [K08539]
  NR4A2 (116756865): nuclear receptor subfamily 4 group A member 2 isoform X1 [K08558]
  STK39 (116757048): STE20/SPS1-related proline-alanine-rich protein kinase [K08835; EC 2.7.11.1]
  OXSR1 (116761993): serine/threonine-protein kinase OSR1 isoform X1 [K08835; EC 2.7.11.1]
  ARAF (116747370): serine/threonine-protein kinase A-Raf isoform X1 [K08845; EC 2.7.11.1]
  WNK4 (116745066): serine/threonine-protein kinase WNK4 isoform X1 [K08867; EC 2.7.11.1]
  WNK3 (116747482): serine/threonine-protein kinase WNK3 [K08867; EC 2.7.11.1]
  WNK2 (116755780): serine/threonine-protein kinase WNK2 isoform X1 [K08867; EC 2.7.11.1]
  WNK1 (116761331): serine/threonine-protein kinase WNK1 isoform X1 [K08867; EC 2.7.11.1]
  MAFB (116740875): transcription factor MafB [K09036]
  CREB5 (116759616): cyclic AMP-responsive element-binding protein 5 isoform X1 [K09047]
  CREB3L4 (116740243): cyclic AMP-responsive element-binding protein 3-like protein 4 isoform X1 [K09048]
  CREB3L3 (116751955): cyclic AMP-responsive element-binding protein 3-like protein 3 isoform X1 [K09048]
  CREB3 (116755320): cyclic AMP-responsive element-binding protein 3 [K09048]
  CREB3L1 (116758621): cyclic AMP-responsive element-binding protein 3-like protein 1 isoform X1 [K09048]
  CREB3L2 (116759300): cyclic AMP-responsive element-binding protein 3-like protein 2 [K09048]
  ATF6B (116762930): LOW QUALITY PROTEIN: cyclic AMP-dependent transcription factor ATF-6 beta [K09049]
  EGR1 (116751834): early growth response protein 1 [K09203]
  MEF2A (116748703): myocyte-specific enhancer factor 2A isoform X1 [K09260]
  MEF2D (116751811): myocyte-specific enhancer factor 2D isoform X1 [K09262]
  RUNX2 (116762666): runt-related transcription factor 2 isoform X1 [K09278]
  ARHGEF1 (116744408): rho guanine nucleotide exchange factor 1 isoform X1 [K12330]
  ARHGEF11 (116748999): rho guanine nucleotide exchange factor 11 isoform X1 [K12331]
  PDE4B (116750878): cAMP-specific 3',5'-cyclic phosphodiesterase 4B isoform X1 [K13293; EC 3.1.4.53]
  PDE4D (116751251): cAMP-specific 3',5'-cyclic phosphodiesterase 4D isoform X1 [K13293; EC 3.1.4.53]
  PDE4A (116751469): cAMP-specific 3',5'-cyclic phosphodiesterase 4A isoform X1 [K13293; EC 3.1.4.53]
  PDE4C (116752088): cAMP-specific 3',5'-cyclic phosphodiesterase 4C isoform X1 [K13293; EC 3.1.4.53]
  116759483: LOW QUALITY PROTEIN: serine/threonine-protein kinase Sgk1-like [K13302; EC 2.7.11.1]
  116763384: serine/threonine-protein kinase Sgk1 isoform X1 [K13302; EC 2.7.11.1]
  NHERF1 (116746101): sodium/hydrogen exchange regulatory cofactor NHE-RF1 [K13365]
  SLC12A3 (116744324): solute carrier family 12 member 3 isoform X1 [K14426]
  SLC34A1 (116751670): sodium-dependent phosphate transport protein 2A [K14683]
  SLC34A2 (116753827): sodium-dependent phosphate transport protein 2B [K14683]
  SLC34A3 (116756148): LOW QUALITY PROTEIN: sodium-dependent phosphate transport protein 2C [K14683]
  KL (116743016): klotho [K14756; EC 3.2.1.31]
  AKAP13 (116749435): A-kinase anchor protein 13 [K16529]
  SOST (116746266): sclerostin [K16834]
  GATA3 (116749071): trans-acting T-cell-specific transcription factor GATA-3 isoform X1 [K17895]
  PRKCB (116739537): protein kinase C beta type isoform X1 [K19662; EC 2.7.11.13]
  PRKCG (116743766): protein kinase C gamma type [K19663; EC 2.7.11.13]
  GCM2 (116761854): chorion-specific transcription factor GCMb [K21598]
  GCM1 (116762784): chorion-specific transcription factor GCMa [K21598]
  FGF23 (116761246): fibroblast growth factor 23 [K22428]
  PTHLH (116760002): parathyroid hormone-related hormone [K22608]
  BGLAP (116752836): osteocalcin [K22609]
